Organism: Sphingobacterium paludis. Proteins placed by automatic annotation (unreviewed entries).

Member: dTDP-4-dehydrorhamnose 3,5-epimerase (EC 5.1.3.13). Genes: B0I21_10411 (A0A4R7D276)
  dTDP-4-dehydro-6-deoxy-alpha-D-glucose = dTDP-4-dehydro-beta-L-rhamnose [RHEA:16969]
Member: dTDP-4-dehydrorhamnose reductase (EC 1.1.1.133). Genes: B0I21_10428 (A0A4R7D0F4), B0I21_10412 (A0A4R7D494), B0I21_102222 (A0A4R7D7P6)
  dTDP-beta-L-rhamnose + NADP(+) = dTDP-4-dehydro-beta-L-rhamnose + NADPH + H(+) [RHEA:21796]

Pathway: dTDP-L-rhamnose biosynthesis (carbohydrate biosynthesis) in Sphingobacterium paludis.
